XMP biosynthesis via de novo pathway in Aythya fuligula

Class: Purine metabolism. Proteins placed by automatic annotation (unreviewed entries).

Sub-pathway: XMP from IMP
Step 1 of 1: IMP dehydrogenase (EC 1.1.1.205). Genes: IMPDH2 (A0A6J3DI83)
  IMP + NAD(+) + H2O = XMP + NADH + H(+) [RHEA:11708]
